A KEGG organism pathway
Organism: Leuconostoc gelidum JB7 (Prokaryotes > Bacteria > Bacilli > Leuconostoc)
Genes are placed on KEGG's reference pathway by orthology. The organism may not use every step.

Reaction sequence 1
Step 1: 5-Phospho-alpha-D-ribose 1-diphosphate + L-Glutamine => 5-Phosphoribosylamine. 5-Phosphoribosylamine + Diphosphate + L-Glutamate <=> L-Glutamine + 5-Phospho-alpha-D-ribose 1-diphosphate + H2O (R01072, EC 2.4.2.14). Catalysed by amidophosphoribosyltransferase: C269_05995.
Step 2: 5-Phosphoribosylamine => 5'-Phosphoribosylglycinamide. ATP + 5-Phosphoribosylamine + Glycine <=> ADP + Orthophosphate + 5'-Phosphoribosylglycinamide (R04144, EC 6.3.4.13). Catalysed by phosphoribosylamine---glycine ligase: C269_05970.
Step 3: 5'-Phosphoribosylglycinamide => 5'-Phosphoribosyl-N-formylglycinamide. 10-Formyltetrahydrofolate + 5'-Phosphoribosylglycinamide <=> Tetrahydrofolate + 5'-Phosphoribosyl-N-formylglycinamide (R04325, EC 2.1.2.2). Catalysed by phosphoribosylglycinamide formyltransferase 1: C269_05985.
Step 4: 5'-Phosphoribosyl-N-formylglycinamide => 2-(Formamido)-N1-(5'-phosphoribosyl)acetamidine. ATP + 5'-Phosphoribosyl-N-formylglycinamide + L-Glutamine + H2O <=> ADP + Orthophosphate + 2-(Formamido)-N1-(5'-phosphoribosyl)acetamidine + L-Glutamate (R04463, EC 6.3.5.3). Catalysed by phosphoribosylformylglycinamidine synthase subunit PurS: C269_06010; phosphoribosylformylglycinamidine synthase subunit PurQ / glutaminase: C269_06005; phosphoribosylformylglycinamidine synthase subunit PurL: C269_06000.
Step 5: 2-(Formamido)-N1-(5'-phosphoribosyl)acetamidine => Aminoimidazole ribotide. ATP + 2-(Formamido)-N1-(5'-phosphoribosyl)acetamidine <=> ADP + Orthophosphate + Aminoimidazole ribotide (R04208, EC 6.3.3.1). Catalysed by phosphoribosylformylglycinamidine cyclo-ligase: C269_05990.
Step 6: Aminoimidazole ribotide => 5-Carboxyamino-1-(5-phospho-D-ribosyl)imidazole. ATP + Aminoimidazole ribotide + HCO3- <=> ADP + Orthophosphate + 5-Carboxyamino-1-(5-phospho-D-ribosyl)imidazole (R07404, EC 6.3.4.18). Catalysed by 5-(carboxyamino)imidazole ribonucleotide synthase: C269_06020.
Step 7: 5-Carboxyamino-1-(5-phospho-D-ribosyl)imidazole <=> 1-(5-Phospho-D-ribosyl)-5-amino-4-imidazolecarboxylate (R07405, EC 5.4.99.18). Catalysed by 5-(carboxyamino)imidazole ribonucleotide mutase: C269_06025.
Step 8: 1-(5-Phospho-D-ribosyl)-5-amino-4-imidazolecarboxylate <=> 1-(5'-Phosphoribosyl)-5-amino-4-(N-succinocarboxamide)-imidazole. ATP + 1-(5-Phospho-D-ribosyl)-5-amino-4-imidazolecarboxylate + L-Aspartate <=> ADP + Orthophosphate + 1-(5'-Phosphoribosyl)-5-amino-4-(N-succinocarboxamide)-imidazole (R04591, EC 6.3.2.6). Catalysed by phosphoribosylaminoimidazole-succinocarboxamide synthase: C269_06015.
Step 9: 1-(5'-Phosphoribosyl)-5-amino-4-(N-succinocarboxamide)-imidazole <=> 1-(5'-Phosphoribosyl)-5-amino-4-imidazolecarboxamide. 1-(5'-Phosphoribosyl)-5-amino-4-(N-succinocarboxamide)-imidazole <=> Fumarate + 1-(5'-Phosphoribosyl)-5-amino-4-imidazolecarboxamide (R04559, EC 4.3.2.2). Catalysed by adenylosuccinate lyase: C269_05950.
Step 10: 1-(5'-Phosphoribosyl)-5-amino-4-imidazolecarboxamide => 1-(5'-Phosphoribosyl)-5-formamido-4-imidazolecarboxamide. 10-Formyltetrahydrofolate + 1-(5'-Phosphoribosyl)-5-amino-4-imidazolecarboxamide <=> Tetrahydrofolate + 1-(5'-Phosphoribosyl)-5-formamido-4-imidazolecarboxamide (R04560, EC 2.1.2.3). Catalysed by phosphoribosylaminoimidazolecarboxamide formyltransferase / IMP cyclohydrolase: purH (C269_05980).
Step 11: 1-(5'-Phosphoribosyl)-5-formamido-4-imidazolecarboxamide <=> IMP. IMP + H2O <=> 1-(5'-Phosphoribosyl)-5-formamido-4-imidazolecarboxamide (R01127, EC 3.5.4.10). Catalysed by phosphoribosylaminoimidazolecarboxamide formyltransferase / IMP cyclohydrolase: purH.

Reaction sequence 2
Step 1: IMP => Xanthosine 5'-phosphate. IMP + NAD+ + H2O <=> Xanthosine 5'-phosphate + NADH + H+ (R01130, EC 1.1.1.205). Catalysed by IMP dehydrogenase: C269_06060, C269_06065.
Step 2: Xanthosine 5'-phosphate => GMP. ATP + Xanthosine 5'-phosphate + Ammonia <=> AMP + Diphosphate + GMP (R01230, EC 6.3.5.2). Catalysed by GMP synthase (glutamine-hydrolysing): guaA (C269_06055). Alternatively: ATP + Xanthosine 5'-phosphate + L-Glutamine + H2O <=> AMP + Diphosphate + GMP + L-Glutamate (R01231, EC 6.3.5.2). Catalysed by GMP synthase (glutamine-hydrolysing): guaA.
Step 3: GMP <=> GDP. ATP + GMP <=> ADP + GDP (R00332, EC 2.7.4.8). Catalysed by guanylate kinase: gmk (C269_06940), C269_07945.
Step 4: GDP <=> GTP. ATP + GDP <=> ADP + GTP (R00330, EC 2.7.4.6). Catalysed by nucleoside-diphosphate kinase: C269_02880.

Reaction sequence 3
Step 1: IMP => N6-(1,2-Dicarboxyethyl)-AMP. GTP + IMP + L-Aspartate <=> GDP + Orthophosphate + N6-(1,2-Dicarboxyethyl)-AMP (R01135, EC 6.3.4.4). Catalysed by adenylosuccinate synthase: C269_03030.
Step 2: N6-(1,2-Dicarboxyethyl)-AMP => AMP. N6-(1,2-Dicarboxyethyl)-AMP <=> Fumarate + AMP (R01083, EC 4.3.2.2). Catalysed by adenylosuccinate lyase: C269_05950.
Step 3: AMP <=> ADP. ATP + AMP <=> 2 ADP (R00127, EC 2.7.4.3). Catalysed by adenylate kinase: C269_08185.
Step 4: ADP <=> ATP. ATP + NDP <=> ADP + Nucleoside triphosphate (R00331, EC 2.7.4.6). Catalysed by nucleoside-diphosphate kinase: C269_02880.

Reaction sequence 4
Step 1: ADP => dADP. dADP + Thioredoxin disulfide + H2O <=> Thioredoxin + ADP (R02017, EC 1.17.4.1). Catalysed by ribonucleoside-diphosphate reductase alpha chain: C269_08080; ribonucleoside-diphosphate reductase beta chain: nrdF (C269_08070).
Step 2: dADP <=> dATP. ATP + dADP <=> ADP + dATP (R01137, EC 2.7.4.6). Catalysed by nucleoside-diphosphate kinase: C269_02880.
Step 3: New starting compound: GDP => dGDP. dGDP + Thioredoxin disulfide + H2O <=> GDP + Thioredoxin (R02019, EC 1.17.4.1). Catalysed by ribonucleoside-diphosphate reductase alpha chain: C269_08080; ribonucleoside-diphosphate reductase beta chain: nrdF.
Step 4: dGDP <=> dGTP. ATP + dGDP <=> ADP + dGTP (R01857, EC 2.7.4.6). Catalysed by nucleoside-diphosphate kinase: C269_02880.
Step 5: New starting compound: CDP => dCDP. dCDP + Thioredoxin disulfide + H2O <=> Thioredoxin + CDP (R02024, EC 1.17.4.1). Catalysed by ribonucleoside-diphosphate reductase alpha chain: C269_08080; ribonucleoside-diphosphate reductase beta chain: nrdF.
Step 6: dCDP => dCTP. ATP + dCDP <=> ADP + dCTP (R02326, EC 2.7.4.6). Catalysed by nucleoside-diphosphate kinase: C269_02880.
Step 7: New starting compound: UDP => dUDP. dUDP + Thioredoxin disulfide + H2O <=> Thioredoxin + UDP (R02018, EC 1.17.4.1). Catalysed by ribonucleoside-diphosphate reductase alpha chain: C269_08080; ribonucleoside-diphosphate reductase beta chain: nrdF.
Step 8: dUDP => dUTP. ATP + dUDP <=> ADP + dUTP (R02331, EC 2.7.4.6). Catalysed by nucleoside-diphosphate kinase: C269_02880.

Further reactions
- IMP => Inosine. IMP + H2O <=> Inosine + Orthophosphate (R01126, EC 3.1.3.5). Catalysed by 5'-nucleotidase: C269_03315.
- AMP => Adenosine. AMP + H2O <=> Adenosine + Orthophosphate (R00183, EC 3.1.3.5). Catalysed by 5'-nucleotidase: C269_03315.
- GMP => Guanosine. GMP + H2O <=> Guanosine + Orthophosphate (R01227, EC 3.1.3.5). Catalysed by 5'-nucleotidase: C269_03315.
- D-Ribose 5-phosphate => 5-Phospho-alpha-D-ribose 1-diphosphate. ATP + D-Ribose 5-phosphate <=> AMP + 5-Phospho-alpha-D-ribose 1-diphosphate (R01049, EC 2.7.6.1). Catalysed by ribose-phosphate pyrophosphokinase: C269_01445, C269_05835.
- 1-(5'-Phosphoribosyl)-5-amino-4-imidazolecarboxamide <=> 5-Amino-4-imidazolecarboxyamide. 1-(5'-Phosphoribosyl)-5-amino-4-imidazolecarboxamide + Diphosphate <=> 5-Amino-4-imidazolecarboxyamide + 5-Phospho-alpha-D-ribose 1-diphosphate (R04378, EC 2.4.2.7). Catalysed by adenine phosphoribosyltransferase: C269_03485.
- Adenine => Hypoxanthine. Adenine + H2O <=> Hypoxanthine + Ammonia (R01244, EC 3.5.4.2). Catalysed by adenine deaminase: C269_05905.
- Hypoxanthine => IMP. IMP + Diphosphate <=> Hypoxanthine + 5-Phospho-alpha-D-ribose 1-diphosphate (R01132, EC 2.4.2.8). Catalysed by hypoxanthine phosphoribosyltransferase: C269_02125, C269_05945.
- dAMP <=> dADP. ATP + dAMP <=> ADP + dADP (R01547, EC 2.7.4.3). Catalysed by adenylate kinase: C269_08185.
- dAMP <=> Deoxyadenosine. dAMP + H2O <=> Deoxyadenosine + Orthophosphate (R02088, EC 3.1.3.5). Catalysed by 5'-nucleotidase: C269_03315.
- AMP <=> Adenine. AMP + Diphosphate <=> Adenine + 5-Phospho-alpha-D-ribose 1-diphosphate (R00190, EC 2.4.2.7). Catalysed by adenine phosphoribosyltransferase: C269_03485.
- Xanthine => Xanthosine 5'-phosphate. Xanthosine 5'-phosphate + Diphosphate <=> Xanthine + 5-Phospho-alpha-D-ribose 1-diphosphate (R02142, EC 2.4.2.22, 2.4.2.8). Catalysed by hypoxanthine phosphoribosyltransferase: C269_02125, C269_05945; xanthine phosphoribosyltransferase: C269_09005.
- Xanthosine 5'-phosphate => Xanthosine. Xanthosine 5'-phosphate + H2O <=> Xanthosine + Orthophosphate (R02719, EC 3.1.3.5). Catalysed by 5'-nucleotidase: C269_03315.
- ATP => dATP. ATP + Formate <=> dATP + CO2 + H2O (R11634, EC 1.1.98.6). Catalysed by ribonucleoside-triphosphate reductase (formate): C269_02605.
- Guanine => GMP. GMP + Diphosphate <=> Guanine + 5-Phospho-alpha-D-ribose 1-diphosphate (R01229, EC 2.4.2.22, 2.4.2.8). Catalysed by hypoxanthine phosphoribosyltransferase: C269_02125, C269_05945; xanthine phosphoribosyltransferase: C269_09005.
- dGTP => dGMP. dGTP + H2O <=> dGMP + Diphosphate (R01855, EC 3.6.1.-). Catalysed by XTP/dITP diphosphohydrolase: C269_04460.
- dGMP <=> Deoxyguanosine. dGMP + H2O <=> Deoxyguanosine + Orthophosphate (R01968, EC 3.1.3.5). Catalysed by 5'-nucleotidase: C269_03315.
- dGMP <=> dGDP. ATP + dGMP <=> ADP + dGDP (R02090, EC 2.7.4.8). Catalysed by guanylate kinase: gmk, C269_07945.
- N6-Succino-2-amino-2'-deoxyadenylate => dZMP. N6-Succino-2-amino-2'-deoxyadenylate <=> dZMP + Fumarate (R12851, EC 4.3.2.2). Catalysed by adenylosuccinate lyase: C269_05950.
- dZMP => dZDP. dZMP + ATP <=> dZDP + ADP (R12852, EC 2.7.4.8). Catalysed by guanylate kinase: gmk, C269_07945.
- dZDP => dZTP. dZDP + ATP <=> dZTP + ADP (R12853, EC 2.7.4.6). Catalysed by nucleoside-diphosphate kinase: C269_02880.
- GTP => Guanosine 3'-diphosphate 5'-triphosphate. ATP + GTP <=> AMP + Guanosine 3'-diphosphate 5'-triphosphate (R00429, EC 2.7.6.5). Catalysed by GTP diphosphokinase / guanosine-3',5'-bis(diphosphate) 3'-diphosphatase: C269_03820; GTP pyrophosphokinase: C269_03500.
- Guanosine 3'-diphosphate 5'-triphosphate <=> Guanosine 3',5'-bis(diphosphate). Guanosine 3'-diphosphate 5'-triphosphate + H2O <=> Guanosine 3',5'-bis(diphosphate) + Orthophosphate (R03409, EC 3.6.1.11, 3.6.1.40). Catalysed by exopolyphosphatase / guanosine-5'-triphosphate,3'-diphosphate pyrophosphatase: C269_07850, C269_07975, C269_07985.
- Guanosine 3',5'-bis(diphosphate) <=> GDP. Guanosine 3',5'-bis(diphosphate) + H2O <=> GDP + Diphosphate (R00336, EC 3.1.7.2). Catalysed by GTP diphosphokinase / guanosine-3',5'-bis(diphosphate) 3'-diphosphatase: C269_03820.
- GTP => dGTP. GTP + Formate <=> dGTP + CO2 + H2O (R11633, EC 1.1.98.6). Catalysed by ribonucleoside-triphosphate reductase (formate): C269_02605.
- IDP <=> ITP. ATP + IDP <=> ADP + ITP (R00722, EC 2.7.4.6). Catalysed by nucleoside-diphosphate kinase: C269_02880.
- ITP => IMP. ITP + H2O <=> IMP + Diphosphate (R00720, EC 3.6.1.66). Catalysed by XTP/dITP diphosphohydrolase: C269_04460.
- ADP-ribose => D-Ribose 5-phosphate. ADP-ribose + H2O <=> AMP + D-Ribose 5-phosphate (R01054, EC 3.6.1.13, 3.6.1.-). Catalysed by ADP-ribose diphosphatase: C269_03705.
- alpha-D-Ribose 1-phosphate <=> D-Ribose 5-phosphate (R01057, EC 5.4.2.2). Catalysed by phosphoglucomutase: C269_03200.
- XTP => Xanthosine 5'-phosphate. XTP + H2O <=> Xanthosine 5'-phosphate + Diphosphate (R02720, EC 3.6.1.66). Catalysed by XTP/dITP diphosphohydrolase: C269_04460.
- dIDP <=> dITP. ATP + dIDP <=> ADP + dITP (R03530, EC 2.7.4.6). Catalysed by nucleoside-diphosphate kinase: C269_02880.
- dITP => 2'-Deoxyinosine 5'-phosphate. dITP + H2O <=> 2'-Deoxyinosine 5'-phosphate + Diphosphate (R03531, EC 3.6.1.66). Catalysed by XTP/dITP diphosphohydrolase: C269_04460.
- 2',3'-Cyclic AMP => 3'-AMP. 2',3'-Cyclic AMP + H2O <=> 3'-AMP (R03537, EC 3.1.4.16). Catalysed by 2',3'-cyclic-nucleotide 2'-phosphodiesterase / 3'-nucleotidase: C269_08420.
- 3'-AMP => Adenosine. 3'-AMP + H2O <=> Adenosine + Orthophosphate (R01562, EC 3.1.3.6). Catalysed by 2',3'-cyclic-nucleotide 2'-phosphodiesterase / 3'-nucleotidase: C269_08420.
- 2',3'-Cyclic GMP => Guanosine 3'-phosphate. 2',3'-Cyclic GMP + H2O <=> Guanosine 3'-phosphate (R05135, EC 3.1.4.16). Catalysed by 2',3'-cyclic-nucleotide 2'-phosphodiesterase / 3'-nucleotidase: C269_08420.
- Guanosine 3'-phosphate => Guanosine. Guanosine 3'-phosphate + H2O <=> Guanosine + Orthophosphate (R02148, EC 3.1.3.6). Catalysed by 2',3'-cyclic-nucleotide 2'-phosphodiesterase / 3'-nucleotidase: C269_08420.

Name of this pathway: Purine metabolism - Leuconostoc gelidum JB7
KEGG pathway lge00230
Class: Metabolism > Nucleotide metabolism

Modules complete in this genome
- De novo purine biosynthesis, PRPP + glutamine => IMP (M00048)
- Adenine ribonucleotide biosynthesis, IMP => ADP,ATP (M00049)
- Guanine ribonucleotide biosynthesis, IMP => GDP,GTP (M00050)
- Deoxyribonucleotide biosynthesis, ADP/GDP/CDP/UDP => dATP/dGTP/dCTP/dUTP (M00053)
- PRPP biosynthesis, ribose-5P => PRPP (M00005)
